Pathway: Arginine biosynthesis - Qipengyuania rhodophyticola
KEGG pathway qip00220
Organism: Qipengyuania rhodophyticola (Prokaryotes > Bacteria > Alphaproteobacteria > Qipengyuania)
The steps and any description are KEGG's general ones. This genome's genes are matched to them by orthology.
Only part of this genome's gene assignments is listed here.
Class: Metabolism > Amino acid metabolism

## Reactions
Ammonia => L-Glutamine. ATP + L-Glutamate + Ammonia <=> ADP + Orthophosphate + L-Glutamine (R00253, EC 6.3.1.2). Catalysed by glutamine synthetase: glnA (ACFCXQ_07445).
L-Glutamine => Carbamoyl phosphate. 2 ATP + L-Glutamine + HCO3- + H2O <=> 2 ADP + Orthophosphate + L-Glutamate + Carbamoyl phosphate (R00575, EC 6.3.5.5). Catalysed by carbamoyl-phosphate synthase large subunit: carB (ACFCXQ_10250).
L-Glutamine => Ammonia. L-Glutamine + H2O <=> L-Glutamate + Ammonia (R00256, EC 6.3.5.5). Catalysed by carbamoyl-phosphate synthase large subunit: carB.
